A KEGG organism pathway
Organism: Acinetobacter lanii (Prokaryotes > Bacteria > other Gammaproteobacteria > Acinetobacter)
Derived from the reference map by orthology, which does not show that the pathway is active here.

## Reaction sequence 1
Step 1: L-Glutamate => N-Acetyl-L-glutamate. Acetyl-CoA + L-Glutamate <=> CoA + N-Acetyl-L-glutamate (R00259, EC 2.3.1.1). Catalysed by glutamate N-acetyltransferase / amino-acid N-acetyltransferase: argJ (G8D99_12235); amino-acid N-acetyltransferase: argA (G8D99_00285).
Step 2: N-Acetyl-L-glutamate => N-Acetyl-L-glutamate 5-phosphate. ATP + N-Acetyl-L-glutamate <=> ADP + N-Acetyl-L-glutamate 5-phosphate (R02649, EC 2.7.2.8). Catalysed by acetylglutamate kinase: argB (G8D99_11825).
Step 3: N-Acetyl-L-glutamate 5-phosphate => N-Acetyl-L-glutamate 5-semialdehyde. N-Acetyl-L-glutamate 5-semialdehyde + Orthophosphate + NADP+ <=> N-Acetyl-L-glutamate 5-phosphate + NADPH + H+ (R03443, EC 1.2.1.38). Catalysed by N-acetyl-gamma-glutamyl-phosphate reductase: G8D99_06985.
Step 4: N-Acetyl-L-glutamate 5-semialdehyde => N-Acetylornithine. N-Acetylornithine + 2-Oxoglutarate <=> N-Acetyl-L-glutamate 5-semialdehyde + L-Glutamate (R02283, EC 2.6.1.11). Catalysed by acetylornithine/N-succinyldiaminopimelate aminotransferase: G8D99_05050.
Step 5: N-Acetylornithine <=> L-Ornithine. N-Acetylornithine + L-Glutamate <=> L-Ornithine + N-Acetyl-L-glutamate (R02282, EC 2.3.1.35). Catalysed by glutamate N-acetyltransferase / amino-acid N-acetyltransferase: argJ.

## Reaction sequence 2
Step 1: Carbamoyl phosphate + L-Ornithine => L-Citrulline. Carbamoyl phosphate + L-Ornithine <=> Orthophosphate + L-Citrulline (R01398, EC 2.1.3.3). Catalysed by ornithine carbamoyltransferase: argF (G8D99_07015).
Step 2: L-Citrulline + L-Aspartate => N-(L-Arginino)succinate. ATP + L-Citrulline + L-Aspartate <=> AMP + Diphosphate + N-(L-Arginino)succinate (R01954, EC 6.3.4.5). Catalysed by argininosuccinate synthase: argG (G8D99_04620).
Step 3: N-(L-Arginino)succinate => L-Arginine + Fumarate. N-(L-Arginino)succinate <=> Fumarate + L-Arginine (R01086, EC 4.3.2.1). Catalysed by argininosuccinate lyase: argH (G8D99_14295).

## Reaction sequence 3 (genes listed for only part of it)
Step 1: Ammonia => L-Glutamine. ATP + L-Glutamate + Ammonia <=> ADP + Orthophosphate + L-Glutamine (R00253, EC 6.3.1.2). Catalysed by glutamine synthetase: glnA (G8D99_04400).
Step 2: L-Glutamine => Carbamoyl phosphate. 2 ATP + L-Glutamine + HCO3- + H2O <=> 2 ADP + Orthophosphate + L-Glutamate + Carbamoyl phosphate (R00575, EC 6.3.5.5). Catalysed by carbamoyl-phosphate synthase large subunit: carB (G8D99_04125); carbamoyl-phosphate synthase small subunit: carA (G8D99_04130).
Step 3: Carbamoyl phosphate => L-Citrulline. Reaction R01398 (argF), as in step 1 of reaction sequence 2.
Step 4: L-Citrulline => N-(L-Arginino)succinate. Reaction R01954 (argG), as in step 2 of reaction sequence 2.
Step 5: N-(L-Arginino)succinate => L-Arginine. Reaction R01086 (argH), as in step 3 of reaction sequence 2.
Step 6: L-Arginine => CO2 + Ammonia. Reaction R13308. No gene is listed for this step.

## Further reactions
* L-Glutamate <=> Ammonia. L-Glutamate + NADP+ + H2O <=> 2-Oxoglutarate + Ammonia + NADPH + H+ (R00248, EC 1.4.1.4). Catalysed by glutamate dehydrogenase (NADP+): gdhA (G8D99_10945).
* L-Glutamine => Ammonia. L-Glutamine + H2O <=> L-Glutamate + Ammonia (R00256, EC 3.5.1.38, 6.3.5.5). Catalysed by carbamoyl-phosphate synthase large subunit: carB; carbamoyl-phosphate synthase small subunit: carA; glutamin-(asparagin-)ase: G8D99_09425.
* Urea <=> Urea-1-carboxylate. ATP + Urea + HCO3- <=> ADP + Orthophosphate + Urea-1-carboxylate (R00774, EC 6.3.4.6). Catalysed by urea/guanidine carboxylase: uca (G8D99_08255).
* Urea-1-carboxylate => CO2. Urea-1-carboxylate + H2O <=> 2 CO2 + 2 Ammonia (R00005, EC 3.5.1.54). Catalysed by allophanate hydrolase: atzF (G8D99_08235).
* Urea => Ammonia + HCO3-. Urea + 2 H2O <=> HCO3- + 2 Ammonia (R13420, EC 3.5.1.5). Catalysed by urease subunit alpha: ureC (G8D99_13200); urease subunit beta: G8D99_13205; urease subunit gamma: ureA (G8D99_13210).
* 2-Oxoglutarate => L-Glutamate. L-Alanine + 2-Oxoglutarate <=> Pyruvate + L-Glutamate (R00258, EC 2.6.1.2). Catalysed by alanine-synthesizing transaminase: G8D99_09415.
* 2-Oxoglutarate => L-Glutamate. L-Aspartate + 2-Oxoglutarate <=> Oxaloacetate + L-Glutamate (R00355, EC 2.6.1.1). Catalysed by aspartate aminotransferase: G8D99_09965.

The pathway described above: Arginine biosynthesis - Acinetobacter lanii
KEGG pathway alj00220
Class: Metabolism > Amino acid metabolism

## Modules complete in this genome
* Ornithine biosynthesis, glutamate => ornithine (M00028)
* Arginine biosynthesis, ornithine => arginine (M00844)
